traumatin and (Z)-3-hexen-1-yl acetate biosynthesis in Oribacterium sp. NK2B42
Subsystem of Oribacterium_sp._NK2B42_[OrispNK2B42_FD]-draft (thh32/MiMiC2), a genome-scale metabolic model of Oribacterium sp. NK2B42. It holds 4 reactions and 1 gene.

1. Ethanol:NADP+ oxidoreductase, EC 1.1.1.2
   NADP + Ethanol <-> H+ + NADPH + Acetaldehyde  (cytosol)
   Genes: scaffold00010_90752_89526

2. Glycerol:NADP+ oxidoreductase, EC 1.1.1.2
   NADP + Glycerol <-> H+ + NADPH + D-Glyceraldehyde  (cytosol)
   Genes: scaffold00010_90752_89526

3. indole-3-ethanol:NADP+ oxidoreductase, EC 1.1.1.2
   NADP + Tryptophol <-> H+ + NADPH + Indoleacetaldehyde  (cytosol)
   Genes: scaffold00010_90752_89526

4. 6-Hydroxyhexanoate:NADP+ oxidoreductase, EC 1.1.1.2
   NADP + 6-Hydroxyhexanoate <-> H+ + NADPH + 6-Oxohexanoate  (cytosol)
   Genes: scaffold00010_90752_89526